Pathway: Lysosome - Polistes fuscatus (common paper wasp)
KEGG pathway pfuc04142
Organism: Polistes fuscatus (common paper wasp) (Eukaryotes > Animals > Insects > Hymenoptera)
The steps and any description are KEGG's general ones. This genome's genes are matched to them by orthology.
Class: Cellular Processes > Transport and catabolism

Lysosomes are membrane-delimited organelles in animal cells serving as the cell's main digestive compartment to which all sorts of macromolecules are delivered for degradation. They contain more than 40 hydrolases in an acidic environment (pH of about 5). After synthesis in the ER, lysosomal enzymes are decorated with mannose-6-phosphate residues, which are recognized by mannose-6-phosphate receptors in the trans-Golgi network. They are packaged into clathrin-coated vesicles and are transported to late endosomes. Substances for digestion are acquired by the lysosomes via a series of processes including endocytosis, phagocytosis, and autophagy.

Genes:
  Vha100-2 (122517598): V-type proton ATPase 116 kDa subunit a1 [K02154]
  Vha100-1 (122524650): V-type proton ATPase 116 kDa subunit a1 isoform X1 [K02154]
  VhaAC39-1 (122525588): V-type proton ATPase subunit d [K02146]
  VhaSFD (122523102): V-type proton ATPase subunit H isoform X1 [K02144]
  VhaAC45 (122515262): V-type proton ATPase subunit S1 [K03662]
  Vha16 (122524402): V-type proton ATPase 16 kDa proteolipid subunit [K02155]
  VhaPPA1-1 (122516774): V-type proton ATPase 21 kDa proteolipid subunit [K03661]
  Rbcn-3A (122521478): dmX-like protein 2 isoform X1 [K24155]
  Rbcn-3B (122515791): WD repeat-containing protein 7 isoform X1 [K24738]
  mtd (122519082): nuclear receptor coactivator 7 isoform X1 [K25442]
  cathD (122523830): lysosomal aspartic protease [K01379; EC 3.4.23.5]
  [EC:3.4.23.5]
  CtsL1 (122517926): cathepsin L [K01365; EC 3.4.22.15]
  122518003: cathepsin O-like [K01374; EC 3.4.22.42]
  122524820: beta-galactosidase [K12309; EC 3.2.1.23]
  122513907: lysosomal alpha-glucosidase-like [K12316; EC 3.2.1.20]
  122519778: lysosomal acid glucosylceramidase-like [K01201; EC 3.2.1.45]
  122520278: alpha-N-acetylgalactosaminidase [K01204; EC 3.2.1.49]
  Naglu (122519396): alpha-N-acetylglucosaminidase [K01205; EC 3.2.1.50]
  122513339: beta-glucuronidase [K01195; EC 3.2.1.31]
  Fuca (122516152): alpha-L-fucosidase [K01206; EC 3.2.1.51]
  122514503: beta-hexosaminidase subunit beta-like [K12373; EC 3.2.1.52]
  Hexo1 (122526145): chitooligosaccharidolytic beta-N-acetylglucosaminidase isoform X1 [K12373; EC 3.2.1.52]
  beta-Man (122513187): beta-mannosidase [K01192; EC 3.2.1.25]
  LManII (122513457): lysosomal alpha-mannosidase isoform X1 [K12311; EC 3.2.1.24]
  122526363: hyaluronidase isoform X1 [K01197; EC 3.2.1.35]
  122515469: arylsulfatase B-like [K01135; EC 3.1.6.12]
  122517935: arylsulfatase J [K01135; EC 3.1.6.12]
  122526315: N-acetylglucosamine-6-sulfatase-like [K01137; EC 3.1.6.14]
  Ids (122516811): iduronate 2-sulfatase isoform X1 [K01136; EC 3.1.6.13]
  Sgsh (122526547): N-sulphoglucosamine sulphohydrolase [K01565; EC 3.10.1.1]
  122516715: lipase 3-like [K01052; EC 3.1.1.13]
  122517104: uncharacterized protein LOC122517104 [K01052; EC 3.1.1.13]
  122521307: lipase 3-like [K01052; EC 3.1.1.13]
  122522300: lipase 3-like [K01052; EC 3.1.1.13]
  122523536: phospholipase A2 group XV-like isoform X1 [K06129; EC 3.1.1.5]
  DNaseII (122522918): plancitoxin-1 [K01158; EC 3.1.22.1]
  122514111: prostatic acid phosphatase-like [K14410; EC 3.1.3.2]
  122517021: prostatic acid phosphatase-like [K14410; EC 3.1.3.2]
  122517584: sphingomyelin phosphodiesterase isoform X1 [K12350; EC 3.1.4.12]
  122526251: N(4)-(Beta-N-acetylglucosaminyl)-L-asparaginase- like [K01444; EC 3.5.1.26]
  Sap-r (122524586): prosaposin [K12382]
  Ppt2 (122519460): lysosomal thioesterase PPT2 homolog [K01074; EC 3.1.2.22]
  Ppt1 (122519592): palmitoyl-protein thioesterase 1 isoform X1 [K01074; EC 3.1.2.22]
  Lamp1 (122517635): lysosome-associated membrane glycoprotein 1 [K06528]
  122516644: CD63 antigen-like [K06497]
  122519499: CD63 antigen-like [K06497]
  122519506: CD63 antigen-like [K06497]
  122514326: NPC intracellular cholesterol transporter 1 homolog 1b-like [K12385]
  122522643: patched domain-containing protein 3-like [K12385]
  Npc1a (122524065): NPC intracellular cholesterol transporter 1 isoform X1 [K12385]
  122517863: NPC intracellular cholesterol transporter 2 homolog a-like [K13443]
  Npc2b (122517953): NPC intracellular cholesterol transporter 2 homolog a [K13443]
  122519721: MD-2-related lipid-recognition protein-like [K13443]
  122526472: NPC intracellular cholesterol transporter 2 homolog a-like [K13443]
  Ctns (122515419): cystinosin homolog isoform X1 [K12386]
  122526224: uncharacterized protein LOC122526224 [K12386]
  MFS10 (122516013): sialin [K12301]
  122525106: putative inorganic phosphate cotransporter [K12301]
  Picot (122525273): putative inorganic phosphate cotransporter isoform X1 [K12301]
  Mvl (122517017): protein Malvolio isoform X1 [K21398]
  Cln3 (122515752): battenin [K12389]
  Cln7 (122517951): major facilitator superfamily domain-containing protein 8 isoform X1 [K12307]
  122517113: heparan-alpha-glucosaminide N-acetyltransferase-like [K10532; EC 2.3.1.78]
  122519608: heparan-alpha-glucosaminide N-acetyltransferase-like isoform X1 [K10532; EC 2.3.1.78]
  122523618: formylglycine-generating enzyme isoform X1 [K13444; EC 1.8.3.7]
  Gnptab (122524776): N-acetylglucosamine-1-phosphotransferase subunits alpha/beta [K08239; EC 2.7.8.17]
  Chc (122526660): clathrin heavy chain [K04646]
  AP-1gamma (122521396): AP-1 complex subunit gamma-1 isoform X1 [K12391]
  AP-1-2beta (122522252): AP-1 complex subunit beta-1 isoform X1 [K12392]
  122516495: AP-1 complex subunit mu-1-like [K12393]
  AP-1mu (122524350): AP-1 complex subunit mu-1-like [K12393]
  AP-1sigma (122521317): AP-1 complex subunit sigma-2 isoform X1 [K12394]
  garnet (122520947): AP-3 complex subunit delta-1 [K12396]
  rb (122519723): AP-3 complex subunit beta-2 [K12397]
  carmine (122525981): AP-3 complex subunit mu-1 [K12398]
  or (122518692): AP-3 complex subunit sigma-2 isoform X1 [K12399]
  Gga (122515782): ADP-ribosylation factor-binding protein GGA3 [K12404]
  122513756: lipopolysaccharide-induced tumor necrosis factor-alpha factor homolog [K19363]
  122525311: lipopolysaccharide-induced tumor necrosis factor-alpha factor homolog [K19363]
  122524564: MTOR-associated protein MEAK7 isoform X1 [K27947]
  122521128: venom acid phosphatase Acph-1-like
  122521166: uncharacterized protein LOC122521166
